CMP-3-deoxy-D-manno-octulosonate biosynthesis in Rugamonas apoptosis

Class: Nucleotide-sugar biosynthesis. Proteins placed by automatic annotation (unreviewed entries).

Sub-pathway: CMP-3-deoxy-D-manno-octulosonate from 3-deoxy-D-manno-octulosonate and CTP
Step 1 of 1: 3-deoxy-manno-octulosonate cytidylyltransferase (EC 2.7.7.38). Genes: kdsB (H3H39_23700, A0A7W2FE43)
  3-deoxy-alpha-D-manno-oct-2-ulosonate + CTP = CMP-3-deoxy-beta-D-manno-octulosonate + diphosphate [RHEA:23448]
